Organism: Parapedobacter koreensis. Proteins placed by automatic annotation (unreviewed entries).

Sub-pathway: L-proline from L-glutamate 5-semialdehyde
Step 1 of 1: pyrroline-5-carboxylate reductase (EC 1.5.1.2). Genes: proC (SAMN05421740_101684, A0A1H7GI93)
  L-proline + NADP(+) = (S)-1-pyrroline-5-carboxylate + NADPH + 2 H(+) [RHEA:14109]
  L-proline + NAD(+) = (S)-1-pyrroline-5-carboxylate + NADH + 2 H(+) [RHEA:14105]

Not placed at a step:
Other members. Genes: SAMN05421740_103717 (A0A1H7N197)

Pathway: L-proline biosynthesis (amino-acid biosynthesis) in Parapedobacter koreensis.
